A KEGG organism pathway
Organism: Cottoperca gobio (Eukaryotes > Animals > Fishes > other Teleostei)
The steps and any description are KEGG's general ones. This genome's genes are matched to them by orthology.

Reaction sequence 1 (genes listed for only part of it)
1. L-Aspartate => Iminoaspartate. L-Aspartate + NAD+ <=> Iminoaspartate + NADH + H+ (R07410, EC 1.4.1.21). Catalysed by aspartate dehydrogenase: aspdh (115011807). Alternatively: L-Aspartate + NADP+ <=> Iminoaspartate + NADPH + H+ (R07407, EC 1.4.1.21). Catalysed by aspartate dehydrogenase: aspdh.
2. Iminoaspartate => Quinolinate. Reaction R04292. No gene is listed for this step.
3. Quinolinate => Nicotinate D-ribonucleotide. Nicotinate D-ribonucleotide + Diphosphate + CO2 <=> Quinolinate + 5-Phospho-alpha-D-ribose 1-diphosphate (R03348, EC 2.4.2.19). Catalysed by nicotinate-nucleotide pyrophosphorylase (carboxylating): qprt (115012609).
4. Nicotinate D-ribonucleotide <=> Deamino-NAD+. ATP + Nicotinate D-ribonucleotide <=> Diphosphate + Deamino-NAD+ (R03005, EC 2.7.7.1, 2.7.7.18). Catalysed by nicotinamide mononucleotide adenylyltransferase: nmnat2 (115006093), nmnat3 (115022551), nmnat1 (115011438).
5. Deamino-NAD+ => NAD+. ATP + Deamino-NAD+ + L-Glutamine + H2O <=> AMP + Diphosphate + NAD+ + L-Glutamate (R00257, EC 6.3.5.1). Catalysed by NAD+ synthase (glutamine-hydrolysing): nadsyn1 (115023873).

Further reactions
Nicotinate D-ribonucleotide <=> Nicotinate. Nicotinate D-ribonucleotide + Diphosphate + ADP + Orthophosphate <=> Nicotinate + 5-Phospho-alpha-D-ribose 1-diphosphate + ATP + H2O + H+ (R01724, EC 6.3.4.21). Catalysed by nicotinate phosphoribosyltransferase: naprt (115006735).
Nicotinate D-ribonucleotide => Nicotinate D-ribonucleoside. Nicotinate D-ribonucleotide + H2O <=> Nicotinate D-ribonucleoside + Orthophosphate (R03346, EC 3.1.3.5). Catalysed by 5'-nucleotidase: nt5m (115025031), nt5c2b (115007821), nt5c2a (115019921), 115009232, 115027512, 115027722, 115027723, nt5c1aa (115015667), 115016961; 5'-nucleotidase: 115027195, 115004062.
Nicotinate D-ribonucleoside <=> Nicotinate. Nicotinate D-ribonucleoside + Orthophosphate <=> Nicotinate + alpha-D-Ribose 1-phosphate + H+ (R02295, EC 2.4.2.1). Catalysed by purine-nucleoside phosphorylase: pnp4a (115008498), pnp6 (115009798), pnp5b (115023082), pnp4b (115005235), pnp5a (115023712).
Nicotinate D-ribonucleoside => Nicotinate D-ribonucleotide. Nicotinate D-ribonucleotide + ADP <=> Nicotinate D-ribonucleoside + ATP (R03347, EC 2.7.1.173). Catalysed by nicotinamide/nicotinate riboside kinase: mibp2 (115006456), mibp (115007290), nmrk1 (115013658), 115022109.
Deamino-NAD+ => Nicotinate D-ribonucleotide. Deamino-NAD+ + H2O <=> AMP + Nicotinate D-ribonucleotide (R03004, EC 3.6.1.22, 3.6.1.9). Catalysed by ectonucleotide pyrophosphatase/phosphodiesterase family member 1/3: 115016068, enpp1 (115003940); NAD+ diphosphatase: nudt12 (115014099).
NAD+ => Nicotinamide. NAD+ + H2O <=> Nicotinamide + ADP-ribose (R00102, EC 3.2.2.6). Catalysed by ADP-ribosyl cyclase 1: 115025235, 115025547, 115025767; NAD(+) hydrolase SARM1: sarm1 (115017450).
1-Methylnicotinamide => N1-Methyl-4-pyridone-5-carboxamide. 1-Methylnicotinamide + Oxygen + H2O <=> N1-Methyl-4-pyridone-5-carboxamide + Hydrogen peroxide + H+ (R04085, EC 1.2.3.1). Catalysed by aldehyde oxidase: 115018359, 115021409.
1-Methylnicotinamide => N1-Methyl-2-pyridone-5-carboxamide. 1-Methylnicotinamide + Oxygen + H2O <=> N1-Methyl-2-pyridone-5-carboxamide + Hydrogen peroxide + H+ (R08408, EC 1.2.3.1). Catalysed by aldehyde oxidase: 115018359, 115021409.
NAD+ => Nicotinamide D-ribonucleotide. NAD+ + H2O <=> AMP + Nicotinamide D-ribonucleotide (R00103, EC 3.6.1.22, 3.6.1.9). Catalysed by ectonucleotide pyrophosphatase/phosphodiesterase family member 1/3: 115016068, enpp1; NAD+ diphosphatase: nudt12.
Nicotinamide D-ribonucleotide <=> NAD+. ATP + Nicotinamide D-ribonucleotide <=> Diphosphate + NAD+ (R00137, EC 2.7.7.1, 2.7.7.18). Catalysed by nicotinamide mononucleotide adenylyltransferase: nmnat2, nmnat3, nmnat1.
NAD+ => NADP+. ATP + NAD+ <=> ADP + NADP+ (R00104, EC 2.7.1.23). Catalysed by NAD+ kinase: nadkb (115022829), nadka (115011244).
NADP+ => Nicotinamide. NADP+ + Nicotinate <=> Nicotinamide + Nicotinic acid adenine dinucleotide phosphate (R00119, EC 2.4.99.20). Catalysed by ADP-ribosyl cyclase 1: 115025235, 115025547, 115025767.
NAD+ => Nicotinamide. NAD+ + Histone N6-acetyl-L-lysine + H2O <=> Nicotinamide + Histone-L-lysine + O-Acetyl-ADP-ribose + H+ (R10633, EC 2.3.1.286). Catalysed by NAD-dependent protein deacetylase sirtuin 1: sirt1 (115019999); NAD-dependent protein deacetylase sirtuin 2: sirt2 (115017284); NAD-dependent protein deacetylase sirtuin 3: sirt3 (115027046), 115009559; NAD-dependent protein deacetylase/lipoamidase sirtuin 4: sirt4 (115007932); NAD-dependent protein deacetylase sirtuin 5: 115007061, 115021952; NAD-dependent protein deacetylase sirtuin 6: sirt6 (115022038); NAD-dependent protein deacetylase sirtuin 7: sirt7 (115015548).
NAD+ => Nicotinamide. NAD+ + Protein N6-acetyl-L-lysine + H2O <=> Nicotinamide + Protein lysine + O-Acetyl-ADP-ribose + H+ (R10634, EC 2.3.1.286). Catalysed by NAD-dependent protein deacetylase sirtuin 1: sirt1; NAD-dependent protein deacetylase sirtuin 2: sirt2; NAD-dependent protein deacetylase sirtuin 3: sirt3, 115009559; NAD-dependent protein deacetylase/lipoamidase sirtuin 4: sirt4; NAD-dependent protein deacetylase sirtuin 5: 115007061, 115021952; NAD-dependent protein deacetylase sirtuin 6: sirt6; NAD-dependent protein deacetylase sirtuin 7: sirt7.
NAD+ <=> NADP+. NADPH + NAD+ + H+ <=> NADP+ + NADH + H+ (R13176, EC 7.1.1.1). Catalysed by proton-translocating NAD(P)+ transhydrogenase: nnt2 (115026217), nnt (115016593).
Nicotinamide D-ribonucleotide <=> Nicotinamide. Nicotinamide D-ribonucleotide + Diphosphate <=> Nicotinamide + 5-Phospho-alpha-D-ribose 1-diphosphate (R01271, EC 2.4.2.12). Catalysed by nicotinamide phosphoribosyltransferase: nampt2 (115008611), nampt1 (115028197).
Nicotinamide D-ribonucleotide => Nicotinamide-beta-riboside. Nicotinamide D-ribonucleotide + H2O <=> Nicotinamide-beta-riboside + Orthophosphate (R02323, EC 3.1.3.5). Catalysed by 5'-nucleotidase: nt5m, nt5c2b, nt5c2a, 115009232, 115027512, 115027722, 115027723, nt5c1aa, 115016961; 5'-nucleotidase: 115027195, 115004062.
Nicotinamide-beta-riboside <=> Nicotinamide. Nicotinamide-beta-riboside + Orthophosphate <=> Nicotinamide + alpha-D-Ribose 1-phosphate (R02294, EC 2.4.2.1). Catalysed by purine-nucleoside phosphorylase: pnp4a, pnp6, pnp5b, pnp4b, pnp5a.
Nicotinamide-beta-riboside => Nicotinamide D-ribonucleotide. ATP + Nicotinamide-beta-riboside <=> ADP + Nicotinamide D-ribonucleotide (R02324, EC 2.7.1.22). Catalysed by nicotinamide/nicotinate riboside kinase: mibp2, mibp, nmrk1, 115022109.

Compounds on the reference map, across all species
NAD+; NADP+; Pyruvate; Succinate; L-Aspartate; Glycerone phosphate; Fumarate; Nicotinamide; Propanoate; Succinate semialdehyde; Nicotinate; 4-Aminobutanoate; Nicotinamide D-ribonucleotide; Nicotine; Deamino-NAD+; 2,3-Dimethylmaleate; 6-Hydroxynicotinate; (S)-6-Hydroxynicotine; 2,5-Dihydroxypyridine; Nicotinate D-ribonucleotide; 6-Hydroxypseudooxynicotine; Maleic acid; Maleamate; Methylitaconate; 1-Methylnicotinamide; 2-Methyleneglutarate; (R)-6-Hydroxynicotine; 2,6-Dihydroxypyridine; Nicotinamide-beta-riboside; 2,3,6-Trihydroxypyridine; (2R,3S)-2,3-Dimethylmalate; Quinolinate; 6-Oxo-1,4,5,6-tetrahydronicotinate; Nicotinurate; Iminoaspartate; Nicotinate D-ribonucleoside; N1-Methyl-2-pyridone-5-carboxamide; N1-Methyl-4-pyridone-5-carboxamide; 1-Methylpyrrolinium; 2,6-Dihydroxynicotinate; 2,6-Dihydroxypseudooxynicotine; 4-Methylaminobutyrate; 2,6-Dihydroxy-N-methylmyosmine; Blue pigment; 2-Formylglutarate; (R)-Nicotine; (S)-2-(Hydroxymethyl)glutarate; N-Formylmaleamic acid; 4-Oxo-1-(3-pyridyl)-1-butanone; 3-Succinoylpyridine; 6-Hydroxy-3-succinoylpyridine; Pseudooxynicotine; 3,3'-Bipyridine-2,2',5,5',6,6'-hexol; 5-(N-Methyl-4,5-dihydro-1H-pyrrol-2-yl)pyridin-2-ol; N-Methylmyosmine

Name of this pathway: Nicotinate and nicotinamide metabolism - Cottoperca gobio
KEGG pathway cgob00760
Class: Metabolism > Metabolism of cofactors and vitamins

Modules complete in this genome
NAD biosynthesis, tryptophan => quinolinate => NAD (M00912)

Related pathways
Citrate cycle (TCA cycle); Alanine, aspartate and glutamate metabolism; Tryptophan metabolism; Pyruvate metabolism
